Carnitine synthesis

Organism: Xenopus tropicalis
Source: Reactome R-XTR-71262; GO: carnitine biosynthetic process (GO:0045329)

Inferred computationally, by protein orthology, from the curated human pathway; names of forms and residue numbers follow that pathway's proteins.

References, PMID: 6770910, 11802770, 6361812, 9706223

Part of: Amino acid and derivative metabolism

Steps, following the curated links (steps without a link are placed after those that make their inputs):

Step 1. TMLHE dimer dioxygenates TMLYS and 2OG to form HTMLYS and SUCCA
Reaction: TMLYS + O2 + 2OG → HTMLYS + CO2 + SUCCA
Location: mitochondrial matrix
Catalysed by: TMLHE:AscH-:Fe2+ dimer, trimethyllysine dioxygenase activity (active unit: TMLHE) (EC 1.14.11.8)
Where:
  TMLYS = N(6),N(6),N(6)-trimethyl-L-lysine zwitterion
  2OG = 2-oxoglutarate(2-)
  HTMLYS = (3S)-3-hydroxy-N(6),N(6),N(6)-trimethyl-L-lysine(1+)
  SUCCA = succinate(2-)
  TMLHE:AscH-:Fe2+ dimer = complex of 2 TMLHE:AscH-:Fe2+
  TMLHE:AscH-:Fe2+ = complex of AscH-, Fe2+, TMLHE
  AscH- = L-ascorbate
References, PMID: 11431483, 15754339

Step 2. SHMT1 tetramer cleaves HTMLYS to yield TEABL and Gly
Reaction: HTMLYS → TEABL + L-glycine
Location: cytosol
Catalysed by: SHMT1 tetramer, aldehyde-lyase activity (active unit: PXLP-SHMT1) (EC 4.1.2)
Where:
  TEABL = 4-trimethylammoniobutanal
  L-glycine = glycine zwitterion
  SHMT1 tetramer = complex of 4 PXLP-SHMT1
  PXLP-SHMT1: with N6-pyridoxal phosphate-L-lysine at 257
References, PMID: 11802770, 6795186, 3110140
Next: step 3

Step 3. ALDH9A1 tetramer dehydrogenates TEABL to form TEABT
Reaction: TEABL + H2O + NAD → 2 H+ + TEABT + NADH
Location: cytosol
Catalysed by: ALDH9A1 tetramer, 4-trimethylammoniobutyraldehyde dehydrogenase (NAD+) activity (active unit: aldh9a1) (EC 1.2.1.47)
Where:
  TEABT = 4-(trimethylammonio)butanoate
  ALDH9A1 tetramer = complex of 4 aldh9a1
References, PMID: 30914451, 2925663, 10702312
Next: step 4

Step 4. BBOX1:AscH-:Fe2+ dimer dioxygenates TEABT and 2OG to form CAR and SUCCA
Reaction: TEABT + 2OG + O2 → SUCCA + CO2 + CAR
Location: cytosol
Catalysed by: BBOX1:AscH-:Fe2+ dimer, gamma-butyrobetaine dioxygenase activity (active unit: BBOX1) (EC 1.14.11.1)
Where:
  CAR = (R)-carnitine
  BBOX1:AscH-:Fe2+ dimer = complex of 2 BBOX1:AscH-:Fe2+
  BBOX1:AscH-:Fe2+ = complex of AscH-, BBOX1, Fe2+
References, PMID: 6497835, 9753662, 20599753

Genes (4): aldh9a1, bbox1, shmt1, tmlhe